L-histidine biosynthesis in Actinopolyspora xinjiangensis

Class: Amino-acid biosynthesis. Proteins placed by automatic annotation (unreviewed entries).

Sub-pathway: L-histidine from 5-phospho-alpha-D-ribose 1-diphosphate
Step 1 of 9: ATP phosphoribosyltransferase (EC 2.4.2.17). Genes: hisG (SAMN04487905_10825, A0A1H0V5I6)
  1-(5-phospho-beta-D-ribosyl)-ATP + diphosphate = 5-phospho-alpha-D-ribose 1-diphosphate + ATP [RHEA:18473]
Step 2 of 9: phosphoribosyl-ATP diphosphatase (EC 3.6.1.31). Genes: hisE (SAMN04487905_112131, A0A1H0WIE3)
  1-(5-phospho-beta-D-ribosyl)-ATP + H2O = 1-(5-phospho-beta-D-ribosyl)-5'-AMP + diphosphate + H(+) [RHEA:22828]
Step 3 of 9: phosphoribosyl-AMP cyclohydrolase (EC 3.5.4.19); phosphoribosyl-ATP diphosphatase (EC 3.6.1.31). Genes: hisI (SAMN04487905_10494, A0A1H0SNW0)
  1-(5-phospho-beta-D-ribosyl)-5'-AMP + H2O = 1-(5-phospho-beta-D-ribosyl)-5-[(5-phospho-beta-D-ribosylamino)methylideneamino]imidazole-4-carboxamide [RHEA:20049]
  1-(5-phospho-beta-D-ribosyl)-ATP + H2O = 1-(5-phospho-beta-D-ribosyl)-5'-AMP + diphosphate + H(+) [RHEA:22828]
Step 4 of 9: 1-(5-phosphoribosyl)-5-[(5-phosphoribosylamino)methylideneamino]imidazole-4-carboxamide isomerase (EC 5.3.1.16). Genes: hisA (SAMN04487905_10496, A0A1H0SP48)
  1-(5-phospho-beta-D-ribosyl)-5-[(5-phospho-beta-D-ribosylamino)methylideneamino]imidazole-4-carboxamide = 5-[(5-phospho-1-deoxy-D-ribulos-1-ylimino)methylamino]-1-(5-phospho-beta-D-ribosyl)imidazole-4-carboxamide [RHEA:15469]
Step 5 of 9: imidazole glycerol-phosphate synthase (EC 4.3.2.10). Genes: hisF (SAMN04487905_10495, A0A1H0SP60)
  5-[(5-phospho-1-deoxy-D-ribulos-1-ylimino)methylamino]-1-(5-phospho-beta-D-ribosyl)imidazole-4-carboxamide + L-glutamine = D-erythro-1-(imidazol-4-yl)glycerol 3-phosphate + 5-amino-1-(5-phospho-beta-D-ribosyl)imidazole-4-carboxamide + L-glutamate + H(+) [RHEA:24793]
Step 5 of 9: imidazole glycerol-phosphate synthase (EC 4.3.2.10); glutaminase (EC 3.5.1.2). Genes: hisH (SAMN04487905_10498, A0A1H0SP95)
  5-[(5-phospho-1-deoxy-D-ribulos-1-ylimino)methylamino]-1-(5-phospho-beta-D-ribosyl)imidazole-4-carboxamide + L-glutamine = D-erythro-1-(imidazol-4-yl)glycerol 3-phosphate + 5-amino-1-(5-phospho-beta-D-ribosyl)imidazole-4-carboxamide + L-glutamate + H(+) [RHEA:24793]
  L-glutamine + H2O = L-glutamate + NH4(+) [RHEA:15889]
Step 6 of 9: imidazoleglycerol-phosphate dehydratase (EC 4.2.1.19). Genes: hisB (SAMN04487905_104103, A0A1H0SPG6)
  D-erythro-1-(imidazol-4-yl)glycerol 3-phosphate = 3-(imidazol-4-yl)-2-oxopropyl phosphate + H2O [RHEA:11040]
Step 7 of 9: histidinol-phosphate transaminase (EC 2.6.1.9). Genes: hisC (SAMN04487905_104104, A0A1H0SPK3)
  L-histidinol phosphate + 2-oxoglutarate = 3-(imidazol-4-yl)-2-oxopropyl phosphate + L-glutamate [RHEA:23744]
Step 8 of 9: histidinol-phosphatase (EC 3.1.3.15); inositol-phosphate phosphatase (EC 3.1.3.25). Genes: SAMN04487905_10181 (A0A1H0NDD6)
  L-histidinol phosphate + H2O = L-histidinol + phosphate [RHEA:14465]
  a myo-inositol phosphate + H2O = myo-inositol + phosphate [RHEA:24056]
Step 9 of 9: histidinol dehydrogenase (EC 1.1.1.23). Genes: hisD (SAMN04487905_104105, A0A1H0SPN3)
  L-histidinol + 2 NAD(+) + H2O = L-histidine + 2 NADH + 3 H(+) [RHEA:20641]
